LPS O-antigen biosynthesis in Mannheimia granulomatis

Class: Bacterial outer membrane biogenesis. Proteins placed by automatic annotation (unreviewed entries).

Member: UDP-N-acetylglucosamine--undecaprenyl-phosphate N-acetylglucosaminephosphotransferase (EC 2.7.8.33). Genes: wecA (AK33_02570, A0A011MJJ4)
  di-trans,octa-cis-undecaprenyl phosphate + UDP-N-acetyl-alpha-D-glucosamine = N-acetyl-alpha-D-glucosaminyl-di-trans,octa-cis-undecaprenyl diphosphate + UMP [RHEA:28090]
